AGORA2 Clostridium colicanis 209318: Drug metabolism
Organism: Clostridium colicanis 209318
174 reactions and 4 genes.

1. 1-hydroxy S-ibuprofen beta-glucuronidase
   1-hydroxy S-ibuprofen-glucuronide + H2O → 1-hydroxy S-ibuprofen + D-glucuronate + H+  (cytosol)
   Genes: 999411.4.1758_56.peg

2. 1-OH-midazolam-glucuronide beta-glucuronidase
   1-OH-midazolam-glucuronide + H2O → 1-OH-midazolam + D-glucuronate  (cytosol)
   Genes: 999411.4.1758_56.peg

3. 2-hydroxy-atorvastatin-acyl-glucuronide beta-glucuronidase
   2-hydroxy-atorvastatin-acyl-glucuronide + H2O → 2-hydroxy-atorvastatin-acid / ortho-hydroxy-atorvastatin acid + D-glucuronate + H+  (cytosol)
   Genes: 999411.4.1758_56.peg

4. 2-hydroxy-atorvastatin-lactone-glucuronide beta-glucuronidase
   2-hydroxy-atorvastatin-lactone-glucuronide + H2O → 2-hydroxy-atorvastatin-lactone / ortho-hydroxy-atorvastatin lactone + D-glucuronate  (cytosol)
   Genes: 999411.4.1758_56.peg

5. 2-hydroxy-S-ibuprofen beta-glucuronidase
   2-hydroxy S-ibuprofen-glucuronide + H2O → 2-hydroxy-S-ibuprofen + D-glucuronate + H+  (cytosol)
   Genes: 999411.4.1758_56.peg

6. 2-Hydroxy Carbamazepine Glucuronide beta-glucuronidase
   2-Hydroxy Carbamazepine Glucuronide + H2O → 2-Hydroxycarbamazepine + D-glucuronate  (cytosol)
   Genes: 999411.4.1758_56.peg

7. 2-Hydroxymetronidazole Glucuronide beta-glucuronidase
   2-Hydroxymetronidazole Glucuronide + H2O → 2-Hydroxymetronidazole + D-glucuronate  (cytosol)
   Genes: 999411.4.1758_56.peg

8. 3-hydroxy S-ibuprofen beta-glucuronidase
   3-hydroxy S-ibuprofen-glucuronide + H2O → 3-hydroxy S-ibuprofen + D-glucuronate + H+  (cytosol)
   Genes: 999411.4.1758_56.peg

9. 3-Hydroxy Carbamazepine Glucuronide beta-glucuronidase
   3-Hydroxy Carbamazepine Glucuronide + H2O → 3-Hydroxycarbamazepine + D-glucuronate  (cytosol)
   Genes: 999411.4.1758_56.peg

10. 3-Hydroxydesloratadine Glucuronide beta-glucuronidase
   3-Hydroxydesloratadine Glucuronide + H2O → 3-Hydroxydesloratadine + D-glucuronate  (cytosol)
   Genes: 999411.4.1758_56.peg

11. 3-Hydroxy N-Desethylamiodarone Glucuronide (3-Hydroxy_MDEA_Glc) (M15) beta-glucuronidase
   3-Hydroxy N-Desethylamiodarone Glucuronide (3-Hydroxy_MDEA_Glc) (M15) + H2O → 3-Hydroxy N-Desethylamiodarone (3-Hydroxy_MDEA) (M8) + D-glucuronate  (cytosol)
   Genes: 999411.4.1758_56.peg

12. 3-Hydroxymorphinan O-Glucuronide beta-glucuronidase
   3-Hydroxymorphinan O-Glucuronide + H2O → 3-Hydroxymorphinan + D-glucuronate  (cytosol)
   Genes: 999411.4.1758_56.peg

13. 4-Dehydroxytempol 1-O-Glucuronide beta-glucuronidase
   4-Dehydroxytempol 1-O-Glucuronide + H2O → 4-Dehydroxytempol + D-glucuronate + H+  (cytosol)
   Genes: 999411.4.1758_56.peg

14. 4-OH-midazolam-glucuronide beta-glucuronidase
   4-OH-midazolam-glucuronide + H2O → 4-OH-midazolam + D-glucuronate  (cytosol)
   Genes: 999411.4.1758_56.peg

15. 4-Hydroxydiclofenac Glucuronide beta-glucuronidase
   4-Hydroxydiclofenac Glucuronide + H2O → 4-Hydroxydiclofenac + D-glucuronate + H+  (cytosol)
   Genes: 999411.4.1758_56.peg

16. 4-Hydroxybenzyl Ketoprofen Glucuronide beta-glucuronidase
   4-Hydroxybenzyl Ketoprofen Glucuronide + H2O → 4-Hydroxybenzyl Ketoprofen + D-glucuronate + H+  (cytosol)
   Genes: 999411.4.1758_56.peg

17. 4-Hydroxy Levamisole Glucuronide beta-glucuronidase
   4-Hydroxy Levamisole Glucuronide + H2O → 4-Hydroxy Levamisole (M1) + D-glucuronate  (cytosol)
   Genes: 999411.4.1758_56.peg

18. 4-Hydroxymethamphetamine Glucuronide beta-glucuronidase
   4-Hydroxymethamphetamine Glucuronide + H2O → 4-Hydroxymethamphetamine + D-glucuronate + H+  (cytosol)
   Genes: 999411.4.1758_56.peg

19. 4-Hydroxypropranolol Glucuronide beta-glucuronidase
   4-Hydroxypropranolol Glucuronide + H2O → 4-Hydroxypropanolol + D-glucuronate  (cytosol)
   Genes: 999411.4.1758_56.peg

20. 4-Hydroxy Triazolam Glucuronide beta-glucuronidase
   4-Hydroxy Triazolam Glucuronide + H2O → 4-Hydroxytriazolam + D-glucuronate  (cytosol)
   Genes: 999411.4.1758_56.peg

21. 4-Hydroxyvoriconazole Glucuronide beta-glucuronidase
   4-Hydroxyvoriconazole Glucuronide + H2O → 4-Hydroxyvoriconazole + D-glucuronate + H+  (cytosol)
   Genes: 999411.4.1758_56.peg

22. 5-hydroxy-fluvastatin-glucuronide beta-glucuronidase
   5-hydroxy-fluvastatin-glucuronide + H2O → 5-hydroxy-fluvastatin + D-glucuronate  (cytosol)
   Genes: 999411.4.1758_56.peg

23. 5-Hydroxy-Sulfapyridine-O-Glucuronide beta-glucuronidase
   5-Hydroxy-Sulfapyridine-O-Glucuronide + H2O → 5-Hydroxy-Sulfapyridine + D-glucuronate + H+  (cytosol)
   Genes: 999411.4.1758_56.peg

24. 6-beta-OH-gliclazide-glucuronide beta-glucuronidase
   6-beta-OH-gliclazide-glucuronide + H2O → 6-beta-OH-gliclazide + D-glucuronate  (cytosol)
   Genes: 999411.4.1758_56.peg

25. 6-hydroxy-fluvastatin-glucuronide beta-glucuronidase
   6-hydroxy-fluvastatin-glucuronide + H2O → 6-hydroxy-fluvastatin + D-glucuronate  (cytosol)
   Genes: 999411.4.1758_56.peg

26. 7-beta-OH-gliclazide beta-glucuronidase
   7-beta-OH-gliclazide-glucuronide + H2O → 7-beta-OH-gliclazide + D-glucuronate  (cytosol)
   Genes: 999411.4.1758_56.peg

27. 7-hydroxy-Efavirenz Glucuronide beta-glucuronidase
   7-hydroxy-Efavirenz Glucuronide + H2O → 7-hydroxy-Efavirenz + D-glucuronate + H+  (cytosol)
   Genes: 999411.4.1758_56.peg

28. 8 14-Dihydroxyefavirenz Glucuronide beta-glucuronidase
   8,14-Dihydroxyefavirenz Glucuronide + H2O → 8,14-Dihydroxyefavirenz + D-glucuronate + H+  (cytosol)
   Genes: 999411.4.1758_56.peg

29. 8-hydroxy-Efavirenz Glucuronide beta-glucuronidase
   8-hydroxy-Efavirenz Glucuronide + H2O → 8-hydroxy-Efavirenz + D-glucuronate + H+  (cytosol)
   Genes: 999411.4.1758_56.peg

30. Acetaminophen glucuronide beta-glucuronidase
   Acetaminophen glucuronide + H2O → acetaminophen/ paracetamol + D-glucuronate  (cytosol)
   Genes: 999411.4.1758_56.peg

31. Acetaminophen Glucuronide beta-glucuronidase
   Acetaminophen Glucuronide + H2O → acetaminophen/ paracetamol + D-glucuronate  (cytosol)
   Genes: 999411.4.1758_56.peg

32. Acetyl 4-Aminobenzoylglycine Glucuronide beta-glucuronidase
   Acetyl 4-Aminobenzoylglycine Glucuronide + H2O → Acetyl 4-Aminobenzoylglycine + D-glucuronate  (cytosol)
   Genes: 999411.4.1758_56.peg

33. 4-Hydroxyalprazolam Glucuronide beta-glucuronidase
   4-Hydroxyalprazolam Glucuronide + H2O → 4-Hydroxyalprazolam + D-glucuronate  (cytosol)
   Genes: 999411.4.1758_56.peg

34. Alpha-Hydroxyalprazolam Glucuronide beta-glucuronidase
   Alpha-Hydroxyalprazolam Glucuronide + H2O → Alpha-Hydroxyalprazolam + D-glucuronate  (cytosol)
   Genes: 999411.4.1758_56.peg

35. Desmethylalfentanil Glucuronide (AM14 Glucuronide) beta-glucuronidase
   Desmethylalfentanil Glucuronide (AM14 Glucuronide) + H2O → Desmethylalfentanil (AM14) + D-glucuronate + H+  (cytosol)
   Genes: 999411.4.1758_56.peg

36. AM1c-glucuronide (cyclosporine) beta-glucuronidase
   AM1c-glucuronide (cyclosporine) + H2O → AM1c (cyclosporine) + D-glucuronate  (cytosol)
   Genes: 999411.4.1758_56.peg

37. N-(4-Hydroxyphenyl)Propanamide Glucuronide (AM5 Glucuronide) beta-glucuronidase
   N-(4-Hydroxyphenyl)Propanamide Glucuronide (AM5 Glucuronide) + H2O → N-(4-Hydroxyphenyl)Propanamide (AM5) + D-glucuronate + H+  (cytosol)
   Genes: 999411.4.1758_56.peg

38. Desmethylnoralfentanil Glucuronide (AM6 Glucuronide) beta-glucuronidase
   Desmethylnoralfentanil Glucuronide (AM6 Glucuronide) + H2O → Desmethylnoralfentanil (AM6) + D-glucuronate + H+  (cytosol)
   Genes: 999411.4.1758_56.peg

39. Carboxylamiodarone Glucuronide (M19) beta-glucuronidase
   Carboxylamiodarone Glucuronide (M19) + H2O → Carboxylamiodarone (M12) + D-glucuronate + H+  (cytosol)
   Genes: 999411.4.1758_56.peg

40. Amiodarone Glucuronide (M16) beta-glucuronidase
   Amiodarone Glucuronide (M16) + H2O → Amiodarone + D-glucuronate + H+  (cytosol)
   Genes: 999411.4.1758_56.peg

41. Amantadine M6 Glucuronide beta-glucuronidase
   Amantadine M6 Glucuronide + H2O → Oxidation Product Of M3 M6 + D-glucuronate  (cytosol)
   Genes: 999411.4.1758_56.peg

42. 4-Aminobenzoylglycine Glucuronide beta-glucuronidase
   4-Aminobenzoylglycine Glucuronide + H2O → 4-Aminobenzoylglycine + D-glucuronate  (cytosol)
   Genes: 999411.4.1758_56.peg

43. atorvastatin-acyl-glucuronide / G2 beta-glucuronidase
   atorvastatin-acyl-glucuronide / G2 → atorvastatin-lactone + D-glucuronate  (cytosol)
   Genes: 999411.4.1758_56.peg

44. atorvastatin-ether-glucuronide -G1 beta-glucuronidase
   atorvastatin-ether-glucuronide -G1 + 2 H2O → atorvastatin-acid + 2 D-glucuronate  (cytosol)
   Genes: 999411.4.1758_56.peg

45. atorvastatin-lactone-ether-glucuronide / G3 beta-glucuronidase
   atorvastatin-lactone-ether-glucuronide / G3 + H2O → atorvastatin-lactone + D-glucuronate  (cytosol)
   Genes: 999411.4.1758_56.peg

46. Bis-(P-Hydroxy-Phenyl)-Pyridyl-2-Methane Glucuronide beta-glucuronidase
   Bis-(P-Hydroxy-Phenyl)-Pyridyl-2-Methane Glucuronide + H2O → (Bis-(P-Hydroxyphenyl)-Pyridyl-2-Methane + D-glucuronate + H+  (cytosol)
   Genes: 999411.4.1758_56.peg

47. BILR M10 beta-glucuronidase
   BILR M10 + H2O → BILR 355 + D-glucuronate + H+  (cytosol)
   Genes: 999411.4.1758_56.peg

48. BILR M12 beta-glucuronidase
   BILR M12 + H2O → BILR M7 + D-glucuronate + H+  (cytosol)
   Genes: 999411.4.1758_56.peg

49. BILR M15 beta-glucuronidase
   BILR M15 + H2O → BILR M14 + D-glucuronate + H+  (cytosol)
   Genes: 999411.4.1758_56.peg

50. BILR M16 beta-glucuronidase
   BILR M16 + H2O → BILR 355 + D-glucuronate + H+  (cytosol)
   Genes: 999411.4.1758_56.peg

51. Bosentan Glucuronide beta-glucuronidase
   Bosentan Glucuronide + H2O → Bosentan + D-glucuronate + H+  (cytosol)
   Genes: 999411.4.1758_56.peg

52. Benzoic Acid Glucuronide beta-glucuronidase
   Benzoic Acid Glucuronide + H2O → benzoate + D-glucuronate + H+  (cytosol)
   Genes: 999411.4.1758_56.peg

53. S-carboxy ibuprofen beta-glucuronidase
   S-carboxy ibuprofen glucuronide + H2O → S-carboxy ibuprofen + D-glucuronate + H+  (cytosol)
   Genes: 999411.4.1758_56.peg

54. Carbamazepine Glucuronide beta-glucuronidase
   Carbamazepine Glucuronide + H2O → Carbamazepine + D-glucuronate  (cytosol)
   Genes: 999411.4.1758_56.peg

55. CD6168 Glucuronide beta-glucuronidase
   CD6168 Glucuronide + H2O → CD6168 + D-glucuronate + 2 H+  (cytosol)
   Genes: 999411.4.1758_56.peg

56. Chloramphenicol 3-Glucuronide beta-glucuronidase
   Chloramphenicol 3-Glucuronide + H2O → Chloramphenicol + D-glucuronate  (cytosol)
   Genes: 999411.4.1758_56.peg

57. Chloramphenicol Microbiota nitroreduction
   Chloramphenicol + H+ + NADPH ⇌ H2O + NADP+ + Nitrosochloramphenicol  (cytosol)
   Genes: 999411.4.23.peg

58. Carboxycelecoxib Glucuronide beta-glucuronidase
   Carboxycelecoxib Glucuronide + H2O → Carboxycelecoxib + D-glucuronate + H+  (cytosol)
   Genes: 999411.4.1758_56.peg

59. Celecoxib Glucuronide beta-glucuronidase
   Celecoxib Glucuronide + H2O → Celecoxib + D-glucuronate  (cytosol)
   Genes: 999411.4.1758_56.peg

60. Clopidogrel Acyl-Beta-D-Glucuronide beta-glucuronidase
   Clopidogrel Acyl-Beta-D-Glucuronide + H2O → Clopidogrel Carboxylic Acid + D-glucuronate  (cytosol)
   Genes: 999411.4.1758_56.peg

61. cerivastatin-M1-glucuronide beta-glucuronidase
   cerivastatin-M1-glucuronide + H2O → cerivastatin-M1 + D-glucuronate  (cytosol)
   Genes: 999411.4.1758_56.peg

62. cerivastatin-M23-glucuronide beta-glucuronidase
   cerivastatin-M23-glucuronide + H2O → cerivastatin-M23 + D-glucuronate  (cytosol)
   Genes: 999411.4.1758_56.peg

63. Clonazepam Microbiota nitroreduction
   Clonazepam + 3 H+ + 3 NADPH ⇌ 7-Aminoclonazepam + 2 H2O + 3 NADP+  (cytosol)
   Genes: 999411.4.23.peg

64. Deaminated Amiodarone Glucuronide (M14) beta-glucuronidase
   Deaminated Amiodarone Glucuronide (M14) + H2O → Deaminated Amiodarone (M5) + D-glucuronate  (cytosol)
   Genes: 999411.4.1758_56.peg

65. Diclofenac Acyl Glucuronide beta-glucuronidase
   Diclofenac Acyl Glucuronide + H2O → Diclofenac + D-glucuronate + H+  (cytosol)
   Genes: 999411.4.1758_56.peg

66. Di-N-Desethylamiodarone Glucuronide Conjugate (DDEA_Glc) beta-glucuronidase
   Di-N-Desethylamiodarone Glucuronide Conjugate (DDEA_Glc) + H2O → Di-N-Desethylamiodarone (DDEA) + D-glucuronate  (cytosol)
   Genes: 999411.4.1758_56.peg

67. Desmethylastemozole Glucuronide beta-glucuronidase
   Desmethylastemozole Glucuronide + H2O → Desmethylastemizole + D-glucuronate  (cytosol)
   Genes: 999411.4.1758_56.peg

68. Cytidine Deaminase (Gemcitabine)
   Gemcitabine + H2O + H+ → 2,2-Difluorodeoxyuridine + Ammonium  (cytosol)
   Genes: 999411.4.117.peg or 999411.4.1407.peg

69. Digoxin 16-Glucuronide beta-glucuronidase
   Digoxin 16-Glucuronide + H2O → Digoxin + D-glucuronate + H+  (cytosol)
   Genes: 999411.4.1758_56.peg

70. Deleobuvir Glucuronide beta-glucuronidase
   Deleobuvir Glucuronide + H2O → Deleobuvir + D-glucuronate + 2 H+  (cytosol)
   Genes: 999411.4.1758_56.peg

71. Donepezil Metabolite M11 beta-glucuronidase
   Donepezil Metabolite M11 + H2O → 6-O-Desmethyldonepezil + D-glucuronate  (cytosol)
   Genes: 999411.4.1758_56.peg

72. Donepezil Metabolite M12 beta-glucuronidase
   Donepezil Metabolite M12 + H2O → 5-O-Desmethyl Donepezil + D-glucuronate  (cytosol)
   Genes: 999411.4.1758_56.peg

73. Donepezil Metabolite M13 beta-glucuronidase
   Donepezil Metabolite M13 + H2O → Donepezil Metabolite M9 + D-glucuronate  (cytosol)
   Genes: 999411.4.1758_56.peg

74. Donepezil Metabolite M14 beta-glucuronidase
   Donepezil Metabolite M14 + H2O → Donepezil Metabolite M9 + D-glucuronate  (cytosol)
   Genes: 999411.4.1758_56.peg

75. Etravarine Dihydroxylated Glucuronide beta-glucuronidase
   Etravarine Dihydroxylated Glucuronide + H2O → Etravarine Dihydroxylated (M4, M5, M6) + D-glucuronate + H+  (cytosol)
   Genes: 999411.4.1758_56.peg

76. Dihydroxyvoriconazole Glucuronide beta-glucuronidase
   Dihydroxyvoriconazole Glucuronide + H2O → Dihydroxyvoriconazole + D-glucuronate + H+  (cytosol)
   Genes: 999411.4.1758_56.peg

77. Dextrorphan O-Glucuronide beta-glucuronidase
   Dextrorphan O-Glucuronide + H2O → Dextrorphan + D-glucuronate + H+  (cytosol)
   Genes: 999411.4.1758_56.peg

78. Efavirenz Glucuronide beta-glucuronidase
   Efavirenz Glucuronide + H2O → Efavirenz + D-glucuronate + H+  (cytosol)
   Genes: 999411.4.1758_56.peg

79. Eltrombopag Glucuronide (M2) beta-glucuronidase
   Eltrombopag Glucuronide (M2) + H2O → Eltrombopag + D-glucuronate + H+  (cytosol)
   Genes: 999411.4.1758_56.peg

80. Eltrombopag M4 (Glucuronide Conjugate) beta-glucuronidase
   Eltrombopag M4 (Glucuronide Conjugate) + H2O → D-glucuronate + H+ + Sb_Y (Intermediate Of M4)  (cytosol)
   Genes: 999411.4.1758_56.peg

81. Estradiol-17-glucuronide beta-glucuronidase
   17beta-estradiol 3-glucosiduronic acid + H2O → Estradiol c + D-glucuronate + H+  (cytosol)
   Genes: 999411.4.1758_56.peg

82. Estriol-16-glucuronide beta-glucuronidase
   16-Glucuronide-estriol + H2O → Estriol c + D-glucuronate + H+  (cytosol)
   Genes: 999411.4.1758_56.peg

83. Estrone-3-glucuronide beta-glucuronidase
   estrone 3-glucosiduronic acid + H2O → Estrone cytosol + D-glucuronate + H+  (cytosol)
   Genes: 999411.4.1758_56.peg

84. Ezetimibe Glucuronide beta-glucuronidase
   Ezetimibe Glucuronide + H2O → Ezetimibe + D-glucuronate  (cytosol)
   Genes: 999411.4.1758_56.peg

85. fluvstatin-glucuronide beta-glucuronidase
   fluvstatin-glucuronide + H2O → fluvastatin + D-glucuronate  (cytosol)
   Genes: 999411.4.1758_56.peg

86. des-isopropyl-dihydro-fluvastatin-tetranor-glucuronide beta-glucuronidase
   des-isopropyl-dihydro-fluvastatin-tetranor-glucuronide + H2O → des-isopropyl-dihydro-fluvastatin-tetranor + D-glucuronate  (cytosol)
   Genes: 999411.4.1758_56.peg

87. Galantamine Glucuronide beta-glucuronidase
   Galantamine Glucuronide + H2O → D-glucuronate + Galantamine  (cytosol)
   Genes: 999411.4.1758_56.peg

88. Gemfibrozil 1-O-Beta-Glucuronide beta-glucuronidase
   Gemfibrozil 1-O-Beta-Glucuronide + H2O → D-glucuronate + Gemfibrozil + H+  (cytosol)
   Genes: 999411.4.1758_56.peg

89. M3 Glucuronide beta-glucuronidase
   M3 Glucuronide + H2O → D-glucuronate + Gemfibrozil M3 (Benzoic Acid Metabolite) + H+  (cytosol)
   Genes: 999411.4.1758_56.peg

90. M2 Glucuronide beta-glucuronidase
   M2 Glucuronide + H2O → D-glucuronate + Gemfibrozil M2 (Benzyl Alcohol Metabolite) + H+  (cytosol)
   Genes: 999411.4.1758_56.peg

91. M1 Glucuronide beta-glucuronidase
   M1 Glucuronide + H2O → D-glucuronate + Gemfibrozil M1 (4-Ring Hydroxylated Metabolite) + H+  (cytosol)
   Genes: 999411.4.1758_56.peg

92. glucuronide-thiomethyl-acetaminophen conjugate beta-glucuronidase
   glucuronide-thiomethyl-acetaminophen conjugate + H2O → D-glucuronate + thiomethyl-conjugate-acetaminophen  (cytosol)
   Genes: 999411.4.1758_56.peg

93. Hesperetin 3 7-Diglucuronide beta-glucuronidase
   H2O + Hesperetin 3,7-Diglucuronide → D-glucuronate + Hesperetin 7-O-Glucuronide (Aglycone Of Hesperidin)  (cytosol)
   Genes: 999411.4.1758_56.peg

94. Hesperetin 7-O-Glucuronide (Aglycone Of Hesperidin) beta-glucuronidase
   H2O + Hesperetin 7-O-Glucuronide (Aglycone Of Hesperidin) → D-glucuronate + Hesperetin  (cytosol)
   Genes: 999411.4.1758_56.peg

95. Hesperetin 3 7-Diglucuronide beta-glucuronidase
   H2O + Hesperetin 3,7-Diglucuronide → D-glucuronate + Hesperetin 3-O-Glucuronide (Aglycone Of Hesperidin)  (cytosol)
   Genes: 999411.4.1758_56.peg

96. Hesperetin 3-O-Glucuronide (Aglycone Of Hesperidin) beta-glucuronidase
   H2O + Hesperetin 3-O-Glucuronide (Aglycone Of Hesperidin) → D-glucuronate + Hesperetin  (cytosol)
   Genes: 999411.4.1758_56.peg

97. Hesperetin 3-O-Glucuronide 7-Sulfate beta-glucuronidase
   H2O + Hesperetin 3-O-Glucuronide 7-Sulfate → D-glucuronate + H+ + Hesperetin 7-O-Sulfate  (cytosol)
   Genes: 999411.4.1758_56.peg

98. Hesperetin 7-O-Glucuronide 3-Sulfate beta-glucuronidase
   H2O + Hesperetin 7-O-Glucuronide 3-Sulfate → D-glucuronate + H+ + Hesperetin 3-O-Sulfate  (cytosol)
   Genes: 999411.4.1758_56.peg

99. ibuprofen acyl glucuronide beta-glucuronidase
   H2O + ibuprofen acyl glucuronide → D-glucuronate + H+ + ibuprofen-S  (cytosol)
   Genes: 999411.4.1758_56.peg

100. Indomethacin Glucuronide beta-glucuronidase
   H2O + Indomethacin Glucuronide → D-glucuronate + H+ + Indomethacin  (cytosol)
   Genes: 999411.4.1758_56.peg

101. Indanyl Glucuronide M1 beta-glucuronidase
   H2O + Indanyl Glucuronide M1 → D-glucuronate + H+ + Indinavir  (cytosol)
   Genes: 999411.4.1758_56.peg

102. Isosorbide 5-Mononitrate 2-Beta-D-Glucuronide beta-glucuronidase
   H2O + Isosorbide 5-Mononitrate 2-Beta-D-Glucuronide → D-glucuronate + Isosorbide 5-Mononitrate  (cytosol)
   Genes: 999411.4.1758_56.peg

103. Ketoprofen Glucuronide beta-glucuronidase
   H2O + Ketoprofen Glucuronide → D-glucuronate + H+ + Ketoprofen (2-(3-Benzoylphenyl)Propionic Acid)  (cytosol)
   Genes: 999411.4.1758_56.peg

104. Losartan-N1-glucuronide beta-glucuronidase
   H2O + Losartan-N1-glucuronide → D-glucuronate + H+ + Losartan  (cytosol)
   Genes: 999411.4.1758_56.peg

105. Losartan-M4 (glucuronide derivative) beta-glucuronidase
   H2O + Losartan-M4 (glucuronide derivative) → D-glucuronate + H+ + Losartan-E3174/ losartan-M6  (cytosol)
   Genes: 999411.4.1758_56.peg

106. Losartan-N2-glucuronide / Losartan-M7 beta-glucuronidase
   H2O + Losartan-N2-glucuronide / Losartan-M7 → D-glucuronate + H+ + Losartan  (cytosol)
   Genes: 999411.4.1758_56.peg

107. Midazolam-glucuronide beta-glucuronidase
   H2O + Midazolam-Glucuronide → D-glucuronate + H+ + Midazolam  (cytosol)
   Genes: 999411.4.1758_56.peg

108. Midazolam Glucuronide beta-glucuronidase
   H2O + Midazolam Glucuronide → D-glucuronate + Midazolam  (cytosol)
   Genes: 999411.4.1758_56.peg

109. Misonidazole Glucuronide beta-glucuronidase
   H2O + Misonidazole Glucuronide → D-glucuronate + Misonidazole  (cytosol)
   Genes: 999411.4.1758_56.peg

110. Morphine 3-Glucuronide beta-glucuronidase
   H2O + Morphine 3-Glucuronide → D-glucuronate + H+ + Morphine  (cytosol)
   Genes: 999411.4.1758_56.peg

111. Morphine 6-Glucuronide beta-glucuronidase
   H2O + Morphine 6-Glucuronide → D-glucuronate + H+ + Morphine  (cytosol)
   Genes: 999411.4.1758_56.peg

112. Metronidazole Beta-D-Glucuronide beta-glucuronidase
   H2O + Metronidazole Beta-D-Glucuronide → D-glucuronate + Metronidazole  (cytosol)
   Genes: 999411.4.1758_56.peg

113. Nisoldipine (M5) Glucuronide beta-glucuronidase
   H2O + Nisoldipine (M5) Glucuronide → D-glucuronate + H+ + Nisoldipine (M5)  (cytosol)
   Genes: 999411.4.1758_56.peg

114. Norverapamil Glucuronide beta-glucuronidase
   H2O + H+ + Norverapamil Glucuronide → D-glucuronate + Norverapamil  (cytosol)
   Genes: 999411.4.1758_56.peg

115. Nitrazepam Microbiota nitroreduction
   3 H+ + 3 NADPH + Nitrazepam, Benzalin, Neozepam ⇌ 7-Amino Nitrozepam + 2 H2O + 3 NADP+  (cytosol)
   Genes: 999411.4.23.peg

116. N-Hydroxylated Phenacetin Glucuronide beta-glucuronidase
   N-Hydroxylated Phenacetin Glucuronide + H2O → N-Hydroxylated Phenacetin + D-glucuronate  (cytosol)
   Genes: 999411.4.1758_56.peg

117. O-Desmethylepigalantamine Glucuronide beta-glucuronidase
   H2O + O-Desmethylepigalantamine Glucuronide → D-glucuronate + O-Desmethylepigalantamine  (cytosol)
   Genes: 999411.4.1758_56.peg

118. O-Desmethylgalantamine Glucuronide beta-glucuronidase
   H2O + O-Desmethylgalantamine Glucuronide → D-glucuronate + O-Desmethylgalantamine  (cytosol)
   Genes: 999411.4.1758_56.peg

119. Etravarine Monohydroxylated Glucuronide (M7) beta-glucuronidase
   H2O + Etravarine Monohydroxylated Glucuronide (M7) → D-glucuronate + H+ + Etravarine Monohydroxylated (M1, M2, M3)  (cytosol)
   Genes: 999411.4.1758_56.peg

120. Phenobarbital O-Glucuronide beta-glucuronidase
   H2O + Phenobarbital O-Glucuronide → D-glucuronate + P-Hydroxyphenobarbital  (cytosol)
   Genes: 999411.4.1758_56.peg

121. 3-(3-Hydroxyphenyl)Propionate Glucuronide beta-glucuronidase
   H2O + 3-(3-Hydroxyphenyl)Propionate Glucuronide → D-glucuronate + p-hydroxyphenylpropionic acid  (cytosol)
   Genes: 999411.4.1758_56.peg

122. Phenacetin Glucuronide beta-glucuronidase
   H2O + Phenacetin Glucuronide → N-Hydroxylated Phenacetin + D-glucuronate  (cytosol)
   Genes: 999411.4.1758_56.peg

123. Probenecid Acyl Beta-D-Glucuronide beta-glucuronidase
   H2O + Probenecid Acyl Beta-D-Glucuronide → D-glucuronate + H+ + Probenecid  (cytosol)
   Genes: 999411.4.1758_56.peg

124. Prontosil Glucuronide beta-glucuronidase
   H2O + Prontosil Glucuronide → D-glucuronate + Prontosil  (cytosol)
   Genes: 999411.4.1758_56.peg

125. Propranolol Glucuronide beta-glucuronidase
   H2O + Propranolol Glucuronide → D-glucuronate + Propranolol  (cytosol)
   Genes: 999411.4.1758_56.peg

126. Paroxetine Mii Glucuronide beta-glucuronidase
   H2O + Paroxetine Mii Glucuronide → D-glucuronate + H+ + Paroxetine Mii  (cytosol)
   Genes: 999411.4.1758_56.peg

127. Paroxetine Mi Glucuronide beta-glucuronidase
   H2O + Paroxetine Mi Glucuronide → D-glucuronate + H+ + Paroxetine Mi  (cytosol)
   Genes: 999411.4.1758_56.peg

128. pitavastatin-glucuronide beta-glucuronidase
   2 H2O + pitavastatin-glucuronide → 2 D-glucuronate + 2 H+ + pitavastatin  (cytosol)
   Genes: 999411.4.1758_56.peg

129. pravastatin glucuronide beta-glucuronidase
   H2O + pravastatin glucuronide → D-glucuronate + pravastatin  (cytosol)
   Genes: 999411.4.1758_56.peg

130. Lactam N-Glucuronide Of R406 beta-glucuronidase
   H2O + Lactam N-Glucuronide Of R406 → D-glucuronate + H+ + R406  (cytosol)
   Genes: 999411.4.1758_56.peg

131. Glucuronide R529 beta-glucuronidase
   H2O + Glucuronide R529 → D-glucuronate + H+ + R529  (cytosol)
   Genes: 999411.4.1758_56.peg

132. Regorafenib-glucuronide beta-glucuronidase
   H2O + regorafenib-N-ß-glucuronide → D-glucuronate + H+ + Regorafenib  (cytosol)
   Genes: 999411.4.1758_56.peg

133. Repaglinide Acyl-Beta-D-Glucuronide beta-glucuronidase
   H2O + Repaglinide Acyl-Beta-D-Glucuronide → D-glucuronate + H+ + Repaglinide  (cytosol)
   Genes: 999411.4.1758_56.peg

134. SKF 104557 Carbamyl Glucuronide beta-glucuronidase
   H2O + SKF 104557 Carbamyl Glucuronide → CO2 + D-glucuronate + H+ + SKF 104557 (N-Despropyl Ropinirole)  (cytosol)
   Genes: 999411.4.1758_56.peg

135. SKF 96990 Glucuronide beta-glucuronidase
   H2O + SKF 96990 Glucuronide → D-glucuronate + SKF 96990  (cytosol)
   Genes: 999411.4.1758_56.peg

136. SKF 89124 Glucuronide beta-glucuronidase
   H2O + SKF 89124 Glucuronide → D-glucuronate + Hydroxy Ropinirole  (cytosol)
   Genes: 999411.4.1758_56.peg

137. rosuvastatin-glucuronide beta-glucuronidase
   2 H2O + rosuvastatin-glucuronide → 2 D-glucuronate + 2 H+ + rosuvastatin  (cytosol)
   Genes: 999411.4.1758_56.peg

138. R-6-Hydroxywarfarin Glucuronate beta-glucuronidase
   R-6-Hydroxywarfarin Glucuronate + H2O → R-6-Hydroxywarfarin + D-glucuronate + 2 H+  (cytosol)
   Genes: 999411.4.1758_56.peg

139. R-7-Hydroxy Warfarin Glucuronate beta-glucuronidase
   R-7-Hydroxy Warfarin Glucuronate + H2O → R-7-Hydroxywarfarin + D-glucuronate + 2 H+  (cytosol)
   Genes: 999411.4.1758_56.peg

140. R-8-Hydroxywarfarin Glucuronate beta-glucuronidase
   R-8-Hydroxywarfarin Glucuronate + H2O → R-8-Hydroxywarfarin + D-glucuronate + 2 H+  (cytosol)
   Genes: 999411.4.1758_56.peg

141. SCH 488128 beta-glucuronidase
   H2O + SCH 488128 → Ezetimibe + D-glucuronate  (cytosol)
   Genes: 999411.4.1758_56.peg

142. SCH 57871 Glucuronide beta-glucuronidase
   H2O + SCH 57871 Glucuronide → D-glucuronate + SCH 57871  (cytosol)
   Genes: 999411.4.1758_56.peg

143. Nw 1689 Acyl Glucuronide beta-glucuronidase
   H2O + Nw 1689 Acyl Glucuronide → D-glucuronate + H+ + Nw 1689 (N-Dealkylated Safinamide)  (cytosol)
   Genes: 999411.4.1758_56.peg

144. Sulfathiazole Glucuronide beta-glucuronidase
   H2O + Sulfathiazole Glucuronide → D-glucuronate + Sulfathiazole  (cytosol)
   Genes: 999411.4.1758_56.peg

145. simvastatin-acyl-glucuronide beta-glucuronidase
   H2O + simvastatin-acyl-glucuronide → D-glucuronate + H+ + simvastatin dihydroxy acid form  (cytosol)
   Genes: 999411.4.1758_56.peg

146. 2-Sulfamoylacetylphenol Glucuronide beta-glucuronidase
   H2O + 2-Sulfamoylacetylphenol Glucuronide → D-glucuronate + H+ + 2-Sulfamoylacetylphenol  (cytosol)
   Genes: 999411.4.1758_56.peg

147. SN38 glucuronide beta-glucuronidase
   H2O + SN38 glucuronide → D-glucuronate + H+ + SN-38  (cytosol)
   Genes: 999411.4.1758_56.peg

148. Sulfinpyrazone Glucuronide beta-glucuronidase
   H2O + Sulfinpyrazone Glucuronide → D-glucuronate + Sulfinpyrazone  (cytosol)
   Genes: 999411.4.1758_56.peg

149. Sulfinpyrazone Sulfone Glucuronide beta-glucuronidase
   H2O + Sulfinpyrazone Sulfone Glucuronide → D-glucuronate + Sulfinpyrazone Sulfone  (cytosol)
   Genes: 999411.4.1758_56.peg

150. Sitagliptin M3 (Ether Glucuronide Conjugate Of A Hydroxylated Derivative) beta-glucuronidase
   H2O + Sitagliptin M3 (Ether Glucuronide Conjugate Of A Hydroxylated Derivative) → D-glucuronate + Sitagliptin  (cytosol)
   Genes: 999411.4.1758_56.peg

151. Sitagliptin M4 (N-Carbomyl Glucuronide Conjugate) beta-glucuronidase
   H2O + H+ + Sitagliptin M4 (N-Carbomyl Glucuronide Conjugate) → CO2 + D-glucuronate + Sitagliptin  (cytosol)
   Genes: 999411.4.1758_56.peg

152. S-4-Hydroxywarfarin Glucuronate beta-glucuronidase
   S-4-Hydroxywarfarin Glucuronate + H2O → S-4-Hydroxywarfarin + D-glucuronate + 2 H+  (cytosol)
   Genes: 999411.4.1758_56.peg

153. S-6-Hydroxywarfarin Glucuronate beta-glucuronidase
   S-6-Hydroxywarfarin Glucuronate + H2O → S-6-Hydroxywarfarin + D-glucuronate + 2 H+  (cytosol)
   Genes: 999411.4.1758_56.peg

154. N-(2-Methyl-3-Chlorophenyl)-Anthranilic Acid beta-glucuronidase
   H2O + N-(2-Methyl-3-Chlorophenyl)-Anthranilic Acid → D-glucuronate + H+ + Tolfenamic Acid  (cytosol)
   Genes: 999411.4.1758_56.peg

155. Troglitazone Glucuronide beta-glucuronidase
   H2O + Troglitazone Glucuronide → D-glucuronate + Troglitazone  (cytosol)
   Genes: 999411.4.1758_56.peg

156. N-(2-Hydroxymethyl-3-Chlorophenyl)-Anthranilic Acid beta-glucuronidase
   H2O + N-(2-Hydroxymethyl-3-Chlorophenyl)-Anthranilic Acid → D-glucuronate + H+ + Tolfenamic Acid 2  (cytosol)
   Genes: 999411.4.1758_56.peg

157. N-(2-Hydroxymethyl-3-Chloro-4-Hydroxyphenyl)-Anthranilic Acid beta-glucuronidase
   H2O + N-(2-Hydroxymethyl-3-Chloro-4-Hydroxyphenyl)-Anthranilic Acid → D-glucuronate + H+ + Tolfenamic Acid 2A  (cytosol)
   Genes: 999411.4.1758_56.peg

158. N-(2-Formyl-3-Chlorophenyl) Anthranilic Acid beta-glucuronidase
   H2O + N-(2-Formyl-3-Chlorophenyl) Anthranilic Acid → D-glucuronate + H+ + Tolfenamic Acid 3  (cytosol)
   Genes: 999411.4.1758_56.peg

159. Tolfenamic Acid M4A beta-glucuronidase
   H2O + Tolfenamic Acid M4A → D-glucuronate + H+ + Tolfenamic Acid 1A  (cytosol)
   Genes: 999411.4.1758_56.peg

160. N-(2-Methyl-3- Chloro-4-Hydroxyphenyl)-Anthranilic Acid beta-glucuronidase
   H2O + N-(2-Methyl-3- Chloro-4-Hydroxyphenyl)-Anthranilic Acid → D-glucuronate + H+ + Tolfenamic Acid 1A  (cytosol)
   Genes: 999411.4.1758_56.peg

161. Tolfenamic Acid M5A beta-glucuronidase
   H2O + Tolfenamic Acid M5A → D-glucuronate + Tolfenamic Acid 1B  (cytosol)
   Genes: 999411.4.1758_56.peg

162. Tolfenamic Acid M5B beta-glucuronidase
   H2O + Tolfenamic Acid M5B → D-glucuronate + N-(2-Methyl-3-Chloro-5-Hydroxyphenyl)-Anthranilic Acid  (cytosol)
   Genes: 999411.4.1758_56.peg

163. N-(2-Methyl-3-Chloro-5-Hydroxyphenyl)-Anthranilic Acid beta-glucuronidase
   H2O + N-(2-Methyl-3-Chloro-5-Hydroxyphenyl)-Anthranilic Acid → D-glucuronate + H+ + Tolfenamic Acid 1B  (cytosol)
   Genes: 999411.4.1758_56.peg

164. N-(2-Carboxy-3-Chlorophenyl)-Anthranilic Acid beta-glucuronidase
   H2O + N-(2-Carboxy-3-Chlorophenyl)-Anthranilic Acid → D-glucuronate + H+ + Tolfenamic Acid 4  (cytosol)
   Genes: 999411.4.1758_56.peg

165. N-(2-Methyl-3-Chloro-4-Metoxyphenyl)-Anthranilic Acid beta-glucuronidase
   H2O + N-(2-Methyl-3-Chloro-4-Metoxyphenyl)-Anthranilic Acid → D-glucuronate + H+ + Tolfenamic Acid 1X  (cytosol)
   Genes: 999411.4.1758_56.peg

166. Telmisartan Glucuronide beta-glucuronidase
   H2O + Telmisartan Glucuronide → D-glucuronate + H+ + Telmisartan  (cytosol)
   Genes: 999411.4.1758_56.peg

167. Tolcapone N-Acetyl Amino Glucuronide beta-glucuronidase
   H2O + Tolcapone N-Acetyl Amino Glucuronide → D-glucuronate + Tolcapone N-Acetyl Amino Metabolite  (cytosol)
   Genes: 999411.4.1758_56.peg

168. Tolcapone Amine Glucuronide beta-glucuronidase
   H2O + Tolcapone Amine Glucuronide → D-glucuronate + Tolcapone Amine Derivative  (cytosol)
   Genes: 999411.4.1758_56.peg

169. Tolcapone 3-Beta-D-Glucuronide beta-glucuronidase
   H2O + Tolcapone 3-Beta-D-Glucuronide → D-glucuronate + Tolcapone  (cytosol)
   Genes: 999411.4.1758_56.peg

170. Tempol 1-O-Glucuronide And 4-O-Glucoside beta-glucuronidase
   H2O + Tempol 1-O-Glucuronide And 4-O-Glucoside → D-glucuronate + H+ + Tempol 4-O-Glucoside  (cytosol)
   Genes: 999411.4.1758_56.peg

171. Tempol 4-O-Glucuronide beta-glucuronidase
   H2O + Tempol 4-O-Glucuronide → D-glucuronate + H+ + Tempol Hydroxylamine  (cytosol)
   Genes: 999411.4.1758_56.peg

172. thiomethyl-sulphoxide-acetaminophen-glucuronide beta-glucuronidase
   H2O + thiomethyl-sulphoxide-acetaminophen-glucuronide → D-glucuronate + thiomethyl-sulphoxide-conjugate-acetaminophen  (cytosol)
   Genes: 999411.4.1758_56.peg

173. Eltrombopag M3 (Glucuronide Conjugate) beta-glucuronidase
   2 S-Adenosyl-L-homocysteine + Eltrombopag M3 (Glucuronide Conjugate) + 4 H+ + 2 NADH → 2 S-Adenosyl-L-methionine + D-glucuronate + 2 NAD+ + Sb-611855 (Intermediate Of M3)  (cytosol)
   Genes: 999411.4.1758_56.peg

174. glucuronide-conjugate of 3-methoxy-acetaminophen beta-glucuronidase
   S-Adenosyl-L-methionine + glucuronide-conjugate of 3-methoxy-acetaminophen + H2O → 3-methoxy-acetaminophen + S-Adenosyl-L-homocysteine + D-glucuronate + H+  (cytosol)
   Genes: 999411.4.1758_56.peg